Photosynthesis > photorespiration > glycine decarboxylase complex > glycine dehydrogenase component P-protein
Setaria italica, MapMan bin assignment (PLAZA 5.0)

Identifier: 1.3.4.1
Parent bin: Photosynthesis > photorespiration > glycine decarboxylase complex

Genes assigned to this bin (1):
- Seita.5G291800
